MapMan bin: Nutrient uptake > nitrogen assimilation > systemic nitrogen signalling > signalling polypeptide (CEPD)
Species: Salvia bowleyana
Database: MapMan bin assignment (PLAZA 5.0)
Identifier: 25.1.1.3
Parent bin: Nutrient uptake > nitrogen assimilation > systemic nitrogen signalling

Genes assigned to this bin (2):
- SalBow3G2086
- SalBow6G3367
